A KEGG organism pathway
Organism: Pseudolactococcus carnosus (Prokaryotes > Bacteria > Bacilli > Pseudolactococcus)
Derived from the reference map by orthology, which does not show that the pathway is active here.

Reaction sequence 1:
1) Acetyl-CoA <=> Acetyl phosphate. Acetyl-CoA + Orthophosphate <=> CoA + Acetyl phosphate (R00230, EC 2.3.1.8). Catalysed by phosphate acetyltransferase: BHS00_06120.
2) Acetyl phosphate <=> Acetate. ATP + Acetate <=> ADP + Acetyl phosphate (R00315, EC 2.7.2.1). Catalysed by acetate kinase: BHS00_02100.

The pathway described above: Taurine and hypotaurine metabolism - Pseudolactococcus carnosus
KEGG pathway lcar00430
Class: Metabolism > Metabolism of other amino acids

Modules complete in this genome:
* Phosphate acetyltransferase-acetate kinase pathway, acetyl-CoA => acetate (M00579)
